L-leucine biosynthesis in Xenorhabdus miraniensis

Class: Amino-acid biosynthesis. Proteins placed by automatic annotation (unreviewed entries).

Sub-pathway: L-leucine from 3-methyl-2-oxobutanoate
Step 1 of 4: 2-isopropylmalate synthase (EC 2.3.3.13). Genes: leuA (Xmir_01148, A0A2D0JTN1)
  3-methyl-2-oxobutanoate + acetyl-CoA + H2O = (2S)-2-isopropylmalate + CoA + H(+) [RHEA:21524]
Step 3 of 4: 3-isopropylmalate dehydrogenase (EC 1.1.1.85). Genes: leuB (Xmir_01147, A0A2D0JTP1)
  (2R,3S)-3-isopropylmalate + NAD(+) = 4-methyl-2-oxopentanoate + CO2 + NADH [RHEA:32271]
Step 4 of 4: branched-chain-amino-acid transaminase (EC 2.6.1.42). Genes: ilvE (Xmir_00356, A0A2D0JX35)
  L-isoleucine + 2-oxoglutarate = (S)-3-methyl-2-oxopentanoate + L-glutamate [RHEA:24801]
  L-leucine + 2-oxoglutarate = 4-methyl-2-oxopentanoate + L-glutamate [RHEA:18321]
  L-valine + 2-oxoglutarate = 3-methyl-2-oxobutanoate + L-glutamate [RHEA:24813]
